Pathway: Cysteine and methionine metabolism - Heterocephalus glaber (naked mole-rat)
KEGG pathway hgl00270
Organism: Heterocephalus glaber (naked mole-rat) (Eukaryotes > Animals > Mammals > Rodents)
The steps and any description are KEGG's general ones. This genome's genes are matched to them by orthology.
Class: Metabolism > Amino acid metabolism

Cysteine and methionine are sulfur-containing amino acids. Cysteine is synthesized from serine through different pathways in different organism groups. In bacteria and plants, cysteine is converted from serine (via acetylserine) by transfer of hydrogen sulfide. In animals, methionine-derived homocysteine is used as sulfur source and its condensation product with serine (cystathionine) is converted to cysteine. Cysteine is metabolized to pyruvate in multiple routes. Methionine is an essential amino acid, which animals cannot synthesize. In bacteria and plants, methionine is synthesized from aspartate. S-Adenosylmethionine (SAM), synthesized from methionine and ATP, is a methyl group donor in many important transfer reactions including DNA methylation for regulation of gene expression. SAM may also be used to regenerate methionine in the methionine salvage pathway.

[Methionine salvage pathway (module M00034, complete in this genome)]
Step 1: L-Methionine => S-Adenosyl-L-methionine. Orthophosphate + Diphosphate + S-Adenosyl-L-methionine <=> ATP + L-Methionine + H2O (R00177, EC 2.5.1.6). Catalysed by S-adenosylmethionine synthetase: Mat2b (101724236), Mat2a (101703803), Mat1a (101714973).
Step 2: S-Adenosyl-L-methionine => S-Adenosylmethioninamine. S-Adenosyl-L-methionine + H+ <=> S-Adenosylmethioninamine + CO2 (R00178, EC 4.1.1.50). Catalysed by S-adenosylmethionine decarboxylase: 101713051, Amd1 (101710238), 101707712, 101711473, 101700675, 101713365.
Step 3: S-Adenosylmethioninamine => 5'-Methylthioadenosine. S-Adenosylmethioninamine + Putrescine <=> 5'-Methylthioadenosine + Spermidine (R01920, EC 2.5.1.16). Catalysed by spermidine synthase: Srm (101696345).
Step 4: 5'-Methylthioadenosine => 5-Methylthio-D-ribose. Reaction R01401. No gene is listed for this step.
Step 5: 5-Methylthio-D-ribose => S-Methyl-5-thio-D-ribose 1-phosphate. Reaction R04143. No gene is listed for this step.
Alternative to steps 4-5: 5'-Methylthioadenosine => S-Methyl-5-thio-D-ribose 1-phosphate. 5'-Methylthioadenosine + Orthophosphate <=> Adenine + S-Methyl-5-thio-D-ribose 1-phosphate (R01402, EC 2.4.2.28). Catalysed by 5'-methylthioadenosine phosphorylase: Mtap (101700706); purine-nucleoside/S-methyl-5'-thioadenosine phosphorylase / adenosine deaminase: Lacc1 (101722043).
Step 6: S-Methyl-5-thio-D-ribose 1-phosphate <=> S-Methyl-5-thio-D-ribulose 1-phosphate (R04420, EC 5.3.1.23). Catalysed by methylthioribose-1-phosphate isomerase: Mri1 (101697881).
Step 7: S-Methyl-5-thio-D-ribulose 1-phosphate => 2,3-Diketo-5-methylthiopentyl-1-phosphate. S-Methyl-5-thio-D-ribulose 1-phosphate <=> 2,3-Diketo-5-methylthiopentyl-1-phosphate + H2O (R07392, EC 4.2.1.109). Catalysed by methylthioribulose-1-phosphate dehydratase: Apip (101704355).
Step 8: 2,3-Diketo-5-methylthiopentyl-1-phosphate => 2-Hydroxy-3-keto-5-methylthiopentenyl-1-phosphate. Reaction R07393. No gene is listed for this step.
Step 9: 2-Hydroxy-3-keto-5-methylthiopentenyl-1-phosphate => 1,2-Dihydroxy-5-(methylthio)pent-1-en-3-one. Reaction R07394. No gene is listed for this step.
Alternative to steps 8-9: 2,3-Diketo-5-methylthiopentyl-1-phosphate => 1,2-Dihydroxy-5-(methylthio)pent-1-en-3-one. 2,3-Diketo-5-methylthiopentyl-1-phosphate + H2O <=> 1,2-Dihydroxy-5-(methylthio)pent-1-en-3-one + Orthophosphate (R07395, EC 3.1.3.77). Catalysed by enolase-phosphatase E1: Enoph1 (101721469).
Step 10: 1,2-Dihydroxy-5-(methylthio)pent-1-en-3-one => 4-Methylthio-2-oxobutanoic acid. 1,2-Dihydroxy-5-(methylthio)pent-1-en-3-one + Oxygen <=> 4-Methylthio-2-oxobutanoic acid + Formate (R07364, EC 1.13.11.54). Catalysed by 1,2-dihydroxy-3-keto-5-methylthiopentene dioxygenase: Adi1 (101715211).
Step 11: 4-Methylthio-2-oxobutanoic acid => L-Methionine. 4-Methylthio-2-oxobutanoic acid + L-Glutamate <=> L-Methionine + 2-Oxoglutarate (R07396, EC 2.6.1.5). Catalysed by tyrosine aminotransferase: Tat (101698939).

[Methionine degradation (module M00035, complete in this genome)]
Step 1: L-Methionine => S-Adenosyl-L-methionine. Reaction R00177 (Mat2b, Mat2a, Mat1a), as in step 1 of module M00034.
Step 2: S-Adenosyl-L-methionine => S-Adenosyl-L-homocysteine. S-Adenosyl-L-methionine + DNA cytosine <=> S-Adenosyl-L-homocysteine + 5-Methylcytosine in DNA (R04858, EC 2.1.1.37). Catalysed by DNA (cytosine-5)-methyltransferase 1: Dnmt1 (101712352); DNA (cytosine-5)-methyltransferase 3: Dnmt3a (101718745); DNA (cytosine-5)-methyltransferase 3B: Dnmt3b (101725788).
Step 3: S-Adenosyl-L-homocysteine => L-Homocysteine. S-Adenosyl-L-homocysteine + H2O <=> Adenosine + L-Homocysteine (R00192, EC 3.13.2.1). Catalysed by adenosylhomocysteinase: 101714508, Ahcyl2 (101707881), Ahcyl1 (101710960), Ahcy (101712599).
Step 4: L-Serine + L-Homocysteine => L-Cystathionine. L-Serine + L-Homocysteine <=> L-Cystathionine + H2O (R01290, EC 4.2.1.22). Catalysed by cystathionine beta-synthase: Cbs (101703797).

[Further reactions]
L-Cystathionine => L-Homocysteine. L-Cystathionine + H2O <=> L-Homocysteine + Ammonia + Pyruvate (R01286, EC 4.4.1.13). Catalysed by kynurenine---oxoglutarate transaminase / cysteine-S-conjugate beta-lyase / glutamine---phenylpyruvate transaminase: Kyat3 (101701445), Ccbl1 (101714047).
L-Homocysteine => L-Methionine. 5-Methyltetrahydrofolate + L-Homocysteine <=> Tetrahydrofolate + L-Methionine (R00946, EC 2.1.1.13). Catalysed by 5-methyltetrahydrofolate--homocysteine methyltransferase: Mtr (101720687).
L-Cystathionine <=> L-Cysteine. L-Cystathionine + H2O <=> L-Cysteine + Ammonia + 2-Oxobutanoate (R01001, EC 4.4.1.1). Catalysed by cystathionine gamma-lyase: Cth (101718068).
4-Methylthio-2-oxobutanoic acid => L-Methionine. L-Methionine + H2O + Oxygen <=> 4-Methylthio-2-oxobutanoic acid + Ammonia + Hydrogen peroxide (R00648, EC 1.4.3.2). Catalysed by L-amino-acid oxidase: Il4i1 (101710424).
S-Adenosyl-L-methionine => S-Adenosyl-L-homocysteine. S-Adenosyl-L-methionine + Glycine <=> S-Adenosyl-L-homocysteine + Sarcosine (R00367, EC 2.1.1.20). Catalysed by glycine N-methyltransferase: Gnmt (101697457).
S-Adenosylmethioninamine => 5'-Methylthioadenosine. S-Adenosylmethioninamine + Spermidine <=> 5'-Methylthioadenosine + Spermine (R02869, EC 2.5.1.22). Catalysed by spermine synthase: 101718865, Sms (101696715).
1,2-Dihydroxy-5-(methylthio)pent-1-en-3-one => 3-(Methylthio)propanoate. 1,2-Dihydroxy-5-(methylthio)pent-1-en-3-one + Oxygen <=> 3-(Methylthio)propanoate + Formate + CO (R07363, EC 1.13.11.53). Catalysed by 1,2-dihydroxy-3-keto-5-methylthiopentene dioxygenase: Adi1.
L-Homocysteine => L-Methionine. Betaine + L-Homocysteine <=> N,N-Dimethylglycine + L-Methionine (R02821, EC 2.1.1.5). Catalysed by betaine-homocysteine S-methyltransferase: Bhmt (101723121).
L-Homocysteine => L-Methionine. S-Methyl-L-methionine + L-Homocysteine <=> 2 L-Methionine (R11063, EC 2.1.1.10). Catalysed by homocysteine S-methyltransferase: Bhmt2 (101720782).
2-Oxobutanoate <=> (S)-2-Aminobutanoate. (S)-2-Aminobutanoate + 2-Oxoglutarate <=> 2-Oxobutanoate + L-Glutamate (R10991, EC 2.6.1.42). Catalysed by branched-chain amino acid aminotransferase: Bcat1 (101720534), Bcat2 (101716132).
(S)-2-Aminobutanoate => gamma-L-Glutamyl-L-2-aminobutyrate. ATP + L-Glutamate + (S)-2-Aminobutanoate <=> ADP + Orthophosphate + gamma-L-Glutamyl-L-2-aminobutyrate (R10993, EC 6.3.2.2). Catalysed by glutamate---cysteine ligase catalytic subunit: Gclc (101718793); glutamate---cysteine ligase regulatory subunit: Gclm (101703324).
gamma-L-Glutamyl-L-2-aminobutyrate => Ophthalmate. ATP + gamma-L-Glutamyl-L-2-aminobutyrate + Glycine <=> ADP + Orthophosphate + Ophthalmate (R10994, EC 6.3.2.3). Catalysed by glutathione synthase: Gss (101704674).
2-Oxobutanoate <=> (S)-2-Aminobutanoate. L-Alanine + 2-Oxobutanoate <=> Pyruvate + (S)-2-Aminobutanoate (R10992, EC 2.6.1.44). Catalysed by alanine-glyoxylate transaminase / (R)-3-amino-2-methylpropionate-pyruvate transaminase: Agxt2 (101714498).
L-Cysteine <=> Pyruvate. L-Cysteine + H2O <=> Hydrogen sulfide + Pyruvate + Ammonia (R00782, EC 4.4.1.1, 4.4.1.13). Catalysed by kynurenine---oxoglutarate transaminase / cysteine-S-conjugate beta-lyase / glutamine---phenylpyruvate transaminase: Kyat3, Ccbl1; cystathionine gamma-lyase: Cth.
L-Cysteine => 3-Sulfino-L-alanine. L-Cysteine + Oxygen <=> 3-Sulfino-L-alanine (R00893, EC 1.13.11.20). Catalysed by cysteine dioxygenase: Cdo1 (101721993).
3-Sulfino-L-alanine => 3-Sulfinylpyruvate. 3-Sulfino-L-alanine + 2-Oxoglutarate <=> 3-Sulfinylpyruvate + L-Glutamate (R02619, EC 2.6.1.1). Catalysed by aspartate aminotransferase, cytoplasmic: Got1 (101713030), Got1l1 (101721522); aspartate aminotransferase, mitochondrial: Got2 (101712695).
Mercaptopyruvate => 3-Mercaptolactate. 3-Mercaptolactate + NAD+ <=> Mercaptopyruvate + NADH + H+ (R03104, EC 1.1.1.27). Catalysed by L-lactate dehydrogenase: Ldhb (101699088), Ldha (101715364), Ldhc (101715932), Ldhal6b (101703298), 101724420.
Mercaptopyruvate => Pyruvate. Mercaptopyruvate + Thioredoxin <=> Hydrogen sulfide + Pyruvate + Thioredoxin disulfide (R03105, EC 2.8.1.2). Catalysed by thiosulfate/3-mercaptopyruvate sulfurtransferase: Mpst (101697451), Tst (101698078).
L-Cysteine <=> Mercaptopyruvate. L-Cysteine + 2-Oxoglutarate <=> Mercaptopyruvate + Glutamate (R00896, EC 2.6.1.1). Catalysed by aspartate aminotransferase, cytoplasmic: Got1, Got1l1; aspartate aminotransferase, mitochondrial: Got2.
L-Cysteate <=> 3-Sulfopyruvate. L-Cysteate + 2-Oxoglutarate <=> 3-Sulfopyruvate + L-Glutamate (R02433, EC 2.6.1.1). Catalysed by aspartate aminotransferase, cytoplasmic: Got1, Got1l1; aspartate aminotransferase, mitochondrial: Got2.
L-Cystine => Thiocysteine. L-Cystine + H2O <=> Pyruvate + Ammonia + Thiocysteine (R02408, EC 4.4.1.1, 4.4.1.13). Catalysed by kynurenine---oxoglutarate transaminase / cysteine-S-conjugate beta-lyase / glutamine---phenylpyruvate transaminase: Kyat3, Ccbl1; cystathionine gamma-lyase: Cth.
L-Serine => Dehydroalanine. L-Serine <=> Dehydroalanine + H2O (R00590, EC 4.3.1.17). Catalysed by L-serine/L-threonine ammonia-lyase: Sds (101722640), Sdsl (101723200).
O-Phospho-L-serine <=> 3-Phosphonooxypyruvate. O-Phospho-L-serine + 2-Oxoglutarate <=> 3-Phosphonooxypyruvate + L-Glutamate (R04173, EC 2.6.1.52). Catalysed by phosphoserine aminotransferase: Psat1 (101718076).
3-Phosphonooxypyruvate <=> 3-Phospho-D-glycerate. 3-Phospho-D-glycerate + NAD+ <=> 3-Phosphonooxypyruvate + NADH + H+ (R01513, EC 1.1.1.95). Catalysed by D-3-phosphoglycerate dehydrogenase / 2-oxoglutarate reductase: Phgdh (101712402).
(2R)-3-Sulfolactate <=> 3-Sulfopyruvate. (2R)-3-Sulfolactate + NAD+ <=> 3-Sulfopyruvate + NADH + H+ (R07136, EC 1.1.1.37). Catalysed by malate dehydrogenase: Mdh1 (101719728); malate dehydrogenase: Mdh2 (101713764).

[Compounds on the reference map, across all species]
S-Adenosyl-L-methionine; S-Adenosyl-L-homocysteine; Pyruvate; L-Alanine; L-Aspartate; Glutathione; Sulfate; L-Serine; L-Methionine; Sulfite; L-Cysteine; 2-Oxobutanoate; L-Homocysteine; 5'-Methylthioadenosine; 3-Phospho-D-glycerate; L-Homoserine; Hydrogen sulfide; Methanethiol; L-Aspartate 4-semialdehyde; L-Cystine; L-Cysteate; 3-Sulfino-L-alanine; D-Cysteine; Mercaptopyruvate; O-Acetyl-L-serine; O-Phospho-L-serine; O-Acetyl-L-homoserine; O-Phospho-L-homoserine; O-Succinyl-L-homoserine; S-Adenosylmethioninamine; 4-Methylthio-2-oxobutanoic acid; 1-Aminocyclopropane-1-carboxylate; L-Homocystine; Thiocysteine; Dehydroalanine; L-Cystathionine; (S)-2-Aminobutanoate; L-Methionine S-oxide; 4-Phospho-L-aspartate; 5-Methylthio-D-ribose; N-Formylmethionine; 3-Phosphonooxypyruvate; S-Inosyl-L-homocysteine; S-Ribosyl-L-homocysteine; S-Methyl-5-thio-D-ribose 1-phosphate; S-Methyl-5-thio-D-ribulose 1-phosphate; Nicotianamine; Aminoacyl-L-methionine; S-Glutathionyl-L-cysteine; 3-Sulfinylpyruvate; 3-Sulfopyruvate; 3-Mercaptolactate; S-Sulfo-L-cysteine; Ethylene; 3-(Methylthio)propanoate; Sulfur dioxide; 1-Deoxy-D-xylulose 5-phosphate; HSO3-; (S)-3-Sulfolactate; (2R)-3-Sulfolactate; 1,2-Dihydroxy-5-(methylthio)pent-1-en-3-one; 2,3-Diketo-5-methylthiopentyl-1-phosphate; 2-Hydroxy-3-keto-5-methylthiopentenyl-1-phosphate; N-Acyl-L-homoserine lactone; 5'-S-Methyl-5'-thioinosine; gamma-L-Glutamyl-L-2-aminobutyrate; Ophthalmate; S-Methyl-1-thio-D-xylulose 5-phosphate

[Modules complete in this genome]
Methionine degradation (M00035)
Methionine salvage pathway (M00034)
Cysteine biosynthesis, homocysteine + serine => cysteine (M00338)

[Related pathways]
Glycolysis / Gluconeogenesis; Alanine, aspartate and glutamate metabolism; Glycine, serine and threonine metabolism; Valine, leucine and isoleucine biosynthesis; Taurine and hypotaurine metabolism; Glutathione metabolism; Pyruvate metabolism; Propanoate metabolism; Pantothenate and CoA biosynthesis; Terpenoid backbone biosynthesis; Sulfur metabolism
